A KEGG organism pathway
Organism: Plantactinospora sp. BB1 (Prokaryotes > Bacteria > Actinomycetota > Plantactinospora)
Genes are placed on KEGG's reference pathway by orthology. The organism may not use every step.

[Reactions]
5-Oxopentanoate <=> Glutarate. 5-Oxopentanoate + NAD+ + H2O <=> Glutarate + NADH + H+ (R02401, EC 1.2.1.20). Catalysed by succinate-semialdehyde dehydrogenase / glutarate-semialdehyde dehydrogenase: C6W10_05530, C6W10_16415, C6W10_32935.
(S)-2-Hydroxyglutarate => 2-Oxoglutarate. (S)-2-Hydroxyglutarate + Quinone <=> 2-Oxoglutarate + Hydroquinone (R12217, EC 1.1.5.13). Catalysed by (S)-2-hydroxyglutarate dehydrogenase: C6W10_07750.
Glutaryl-CoA => Crotonoyl-CoA. Glutaryl-CoA + Electron-transferring flavoprotein <=> Crotonoyl-CoA + Reduced electron-transferring flavoprotein + CO2 (R02488, EC 1.3.8.6). Catalysed by glutaryl-CoA dehydrogenase: C6W10_29220.
Crotonoyl-CoA => (S)-3-Hydroxybutanoyl-CoA. (S)-3-Hydroxybutanoyl-CoA <=> Crotonoyl-CoA + H2O (R03026, EC 4.2.1.17). Catalysed by enoyl-CoA hydratase: C6W10_13080.
Acetoacetyl-CoA => Acetyl-CoA. 2 Acetyl-CoA <=> CoA + Acetoacetyl-CoA (R00238, EC 2.3.1.9). Catalysed by acetyl-CoA C-acetyltransferase: C6W10_22775, C6W10_23605, C6W10_31025.
Enzyme N6-(dihydrolipoyl)lysine => Enzyme N6-(lipoyl)lysine. Enzyme N6-(dihydrolipoyl)lysine + NAD+ <=> Enzyme N6-(lipoyl)lysine + NADH + H+ (R07618, EC 1.8.1.4). Catalysed by dihydrolipoyl dehydrogenase: lpdA (C6W10_26985).
L-Lysine <=> (3S)-3,6-Diaminohexanoate (R00461, EC 5.4.3.2). Catalysed by lysine 2,3-aminomutase: C6W10_18285.
(3S)-3,6-Diaminohexanoate <=> (3S,5S)-3,5-Diaminohexanoate (R03275, EC 5.4.3.3). Catalysed by beta-lysine 5,6-aminomutase alpha subunit: C6W10_18270.
(3S,5S)-3,5-Diaminohexanoate <=> (S)-5-Amino-3-oxohexanoic acid. (3S,5S)-3,5-Diaminohexanoate + H2O + NAD+ <=> (S)-5-Amino-3-oxohexanoic acid + Ammonia + NADH + H+ (R03349, EC 1.4.1.11). Catalysed by L-erythro-3,5-diaminohexanoate dehydrogenase: C6W10_18280.
(S)-5-Amino-3-oxohexanoic acid => Acetoacetate + L-3-Aminobutyryl-CoA. (S)-5-Amino-3-oxohexanoic acid + Acetyl-CoA <=> L-3-Aminobutyryl-CoA + Acetoacetate (R10564, EC 2.3.1.247). Catalysed by 3-keto-5-aminohexanoate cleavage enzyme: C6W10_08460.
L-3-Aminobutyryl-CoA => Crotonoyl-CoA. L-3-Aminobutyryl-CoA <=> Crotonoyl-CoA + Ammonia (R03030, EC 4.3.1.14). Catalysed by 3-aminobutyryl-CoA ammonia-lyase: C6W10_18260.
D-Lysine <=> (2R,5S)-2,5-Diaminohexanoate (R02852, EC 5.4.3.3). Catalysed by beta-lysine 5,6-aminomutase alpha subunit: C6W10_18270.
4-Trimethylammoniobutanal => 4-Trimethylammoniobutanoate. 4-Trimethylammoniobutanal + NAD+ + H2O <=> 4-Trimethylammoniobutanoate + NADH + H+ (R03283, EC 1.2.1.3). Catalysed by aldehyde dehydrogenase (NAD+): C6W10_09700, C6W10_21140.

This pathway is Lysine degradation - Plantactinospora sp. BB1.
KEGG pathway plat00310
Class: Metabolism > Amino acid metabolism
